Organism: Aurantiacibacter arachoides. Proteins placed by automatic annotation (unreviewed entries).

Sub-pathway: AMP from ADP
Step 1 of 1: adenylate kinase (EC 2.7.4.3). Genes: adk (GRI62_03855, A0A844ZZV0)
  AMP + ATP = 2 ADP [RHEA:12973]

Sub-pathway: AMP from adenine
Step 1 of 1: adenine phosphoribosyltransferase (EC 2.4.2.7). Genes: apt (GRI62_14120, A0A845A3Q6)
  AMP + diphosphate = 5-phospho-alpha-D-ribose 1-diphosphate + adenine [RHEA:16609]

Pathway: AMP biosynthesis via salvage pathway (purine metabolism) in Aurantiacibacter arachoides.
